Carbohydrate-active enzymes of one genome, by CAZy family (locus or protein name [GenBank protein]).
Glycoside Hydrolases (GH) in 19 proteins; GlycosylTransferases (GT) in 27 proteins; Carbohydrate Esterases (CE) in 5 proteins; Carbohydrate-Binding Modules (CBM) in 3 proteins

GH3
  KPHES18084_19880 [BFN20202.1]
GH13
  KPHES18084_00890 [BFN18303.1]
  KPHES18084_00630 [BFN18277.1]
  KPHES18084_08950 [BFN19109.1]
GH15
  KPHES18084_20780 [BFN20292.1]
GH18
  KPHES18084_19430 [BFN20157.1]
GH25
  KPHES18084_00900 [BFN18304.1]
GH32
  KPHES18084_08230 [BFN19037.1]
GH33
  KPHES18084_04260 [BFN18640.1]
GH76
  KPHES18084_19060 [BFN20120.1]
GH77
  KPHES18084_15790 (MalQ) [BFN19793.1]
GH183
  KPHES18084_02370 [BFN18451.1]
GHnc
  KPHES18084_07450 [BFN18959.1]
  KPHES18084_06470 [BFN18861.1]
  KPHES18084_06280 [BFN18842.1]
  KPHES18084_07120 [BFN18926.1]
GT2
  KPHES18084_05440 [BFN18758.1]
  KPHES18084_10730 [BFN19287.1]
  KPHES18084_20150 [BFN20229.1]
  KPHES18084_01490 [BFN18363.1]
GT4
  KPHES18084_12380 [BFN19452.1]
  KPHES18084_02960 (MshA) [BFN18510.1]
  KPHES18084_19940 [BFN20208.1]
  KPHES18084_03370 [BFN18551.1]
  KPHES18084_14760 (PimB) [BFN19690.1]
  KPHES18084_08250 (GlgA) [BFN19039.1]
GT20
  KPHES18084_17900 [BFN20004.1]
GT28
  KPHES18084_14530 (MurG) [BFN19667.1]
GT35
  KPHES18084_14060 (MalP) [BFN19620.1]
GT39
  KPHES18084_07060 [BFN18920.1]
GT51
  KPHES18084_20840 [BFN20298.1]
  KPHES18084_02400 [BFN18454.1]
GT53
  KPHES18084_01400 [BFN18354.1]
GT81
  KPHES18084_08190 [BFN19033.1]
GT85
  KPHES18084_01410 [BFN18355.1]
GT87
  KPHES18084_18600 [BFN20074.1]
  KPHES18084_20100 [BFN20224.1]
  KPHES18084_20510 [BFN20265.1]
GT89
  KPHES18084_20120 (AftB) [BFN20226.1]
GT119
  KPHES18084_14540 [BFN19668.1]
  KPHES18084_00450 [BFN18259.1]
GTnc
  KPHES18084_02140 [BFN18428.1]
  KPHES18084_12480 (AftC) [BFN19462.1]
CE1
  KPHES18084_20090 [BFN20223.1]
  KPHES18084_20110 [BFN20225.1]
CE9
  KPHES18084_21110 [BFN20325.1]
CE14
  KPHES18084_07560 (McA) [BFN18970.1]
  KPHES18084_08060 (MshB) [BFN19020.1]
CBM48+GH13
  KPHES18084_14260 (GlgX) [BFN19640.1]
  KPHES18084_07360 [BFN18950.1]
  KPHES18084_08940 (GlgB) [BFN19108.1]

This is Corynebacterium ulcerans KPHES-18084.